CDP-diacylglycerol biosynthesis in Neorickettsia helminthoeca str. Oregon

Class: Phospholipid metabolism. Proteins placed by automatic annotation (unreviewed entries).

Sub-pathway: CDP-diacylglycerol from sn-glycerol 3-phosphate
Step 3 of 3: phosphatidate cytidylyltransferase (EC 2.7.7.41). Genes: NHE_0900 (X5HL37)
  a 1,2-diacyl-sn-glycero-3-phosphate + CTP + H(+) = a CDP-1,2-diacyl-sn-glycerol + diphosphate [RHEA:16229]
